Cytoskeleton > actin and tubulin folding > Prefoldin co-chaperone complex > PFD2 component
Galdieria sulphuraria, MapMan bin assignment (Mercator4 X4, Ensembl Plants 39)

Identifier: 20.3.2.2
Parent bin: Cytoskeleton > actin and tubulin folding > Prefoldin co-chaperone complex

Genes assigned to this bin (1):
- Gasu_17200 (prefoldin subunit 2)
